L-alanine biosynthesis II

Organism: Solanum lycopersicum
Source: TomatoCyc table of 20230103 (computationally predicted pathway/genome database)

Steps:
1. pyruvate + L-glutamate <=> L-alanine + 2-oxoglutarate (EC 2.6.1.2; ALANINE-AMINOTRANSFERASE-RXN)
   enzyme: glutamate—pyruvate aminotransferase, encoded by Solyc01g007940.4, Solyc01g017610.1, Solyc01g017620.1, Solyc03g123600.4, Solyc03g123610.4, Solyc05g013380.3, Solyc05g031600.3, Solyc06g063090.4

Genes (8): Solyc01g007940, Solyc01g017610, Solyc01g017620, Solyc03g123600, Solyc03g123610, Solyc05g013380, Solyc05g031600, Solyc06g063090

Identifier: ALANINE-SYN2-PWY
Pathway class: L-alanine Biosynthesis
Evidence in the reference record: experimental

Summary (from the reference record of this pathway):
Not much was known about alanine metabolism in plants until fairly recently. It has been shown that alanine is produced in large amounts and becomes one of the most abundant amino acids in plant roots under hypoxic conditions, and that alanine concentration decreases after the plants were returned to normal oxygen conditions. It is hypothesized that during hypoxia, alanine production maybe an effective mechanism used by plants to conserve nitrogen and carbon atoms that otherwise would be lost by anaerobic fermentation. Upon return to normal oxygen conditions, alanine degradation releases the stored nitrogen and carbon pools. alanine:oxoglutarate aminotransferase (AOAT) catalyzes a reversible reaction that is involved in both biosynthesis and degradation of alanine. The Arabidopsis genome has a gene family of four AOAT genes. Two of them, AOAT1 and AOAT2 (GGAT1 and GGAT2, respectively) were shown, by in vitro assay using recombinant proteins, have four aminotransferase activities, namely glutamate:glyoxylate aminotransferase, alanine:glyoxylate aminotransferase, glutamate:pyruvate aminotransferase and AOAT. The two recombinant proteins exhibited very similar Km values towards amino acid substrates glutamate and alanine, as well as the oxoacid substrates glyoxylate, pyruvate and 2-oxoglutarate. Among the four enzyme activities, glutamate:glyoxylate aminotransferase and alanine:glyoxylate aminotransferase activities were most drastically reduced in the AOAT1 knock-out plants indicating AOAT1 is primarily involved in photorespiration. In agreement with this, the enzyme is located in peroxisomes. AOAT3 (AlaAT2) is predicted located in the mitochondrion. AOAT4 (AlaAT1) is located in the cytosol. Expression of these genes is induced under hypoxic conditions. Comparison of the AOAT4 knock-out mutants with wild type plants for alanine concentration changes over hypoxic stress and the subsequent recovery indicated that AOAT4 is primarily involved in alanine breakdown during recovery from low oxygen stress. Alanine biosynthesis under hypoxia does not require AOAT4 activity. The in vivo role of AOAT2 and AOAT3 is not clear. And it is not clear which AOAT contributes to alanine biosynthesis.
